Triacylglycerol biosynthesis in Pseudofrankia asymbiotica

Class: Glycerolipid metabolism. Proteins placed by automatic annotation (unreviewed entries).

Member: diacylglycerol O-acyltransferase (EC 2.3.1.20). Genes: BL253_21200 (A0A1V2I7D9), BL253_24755 (A0A1V2I7M8), BL253_13270 (A0A1V2IB77)
  an acyl-CoA + a 1,2-diacyl-sn-glycerol = a triacyl-sn-glycerol + CoA [RHEA:10868]
Other members. Genes: BL253_13265 (A0A1V2IDE2)
